NAD(+) biosynthesis in Mucor lusitanicus CBS 277.49

Class: Cofactor biosynthesis. Proteins placed by automatic annotation (unreviewed entries).

Sub-pathway: nicotinate D-ribonucleotide from nicotinate
Step 1 of 1: nicotinate phosphoribosyltransferase (EC 6.3.4.21). Genes: MUCCIDRAFT_147715 (A0A168IID9)
  5-phospho-alpha-D-ribose 1-diphosphate + nicotinate + ATP + H2O = nicotinate beta-D-ribonucleotide + ADP + phosphate + diphosphate [RHEA:36163]

Sub-pathway: quinolinate from L-kynurenine
Step 1 of 3: kynurenine 3-monooxygenase (EC 1.14.13.9). Genes: BNA4 (MUCCIDRAFT_41627, A0A168IAJ2)
  L-kynurenine + NADPH + O2 + H(+) = 3-hydroxy-L-kynurenine + NADP(+) + H2O [RHEA:20545]
Step 2 of 3: kynureninase (EC 3.7.1.3). Genes: BNA5 (MUCCIDRAFT_154820, A0A168PPE1)
  3-hydroxy-L-kynurenine + H2O = 3-hydroxyanthranilate + L-alanine + H(+) [RHEA:25143]
  L-kynurenine + H2O = anthranilate + L-alanine + H(+) [RHEA:16813]
Step 3 of 3: 3-hydroxyanthranilate 3,4-dioxygenase (EC 1.13.11.6). Genes: BNA1 (MUCCIDRAFT_142157, A0A168L8R4)
  3-hydroxyanthranilate + O2 = (2Z,4Z)-2-amino-3-carboxymuconate 6-semialdehyde [RHEA:17953]

Sub-pathway: nicotinate D-ribonucleotide from quinolinate
Step 1 of 1: nicotinate-nucleotide diphosphorylase (carboxylating) (EC 2.4.2.19). Genes: MUCCIDRAFT_34278 (A0A168N3S2)
  nicotinate beta-D-ribonucleotide + CO2 + diphosphate = quinolinate + 5-phospho-alpha-D-ribose 1-diphosphate + 2 H(+) [RHEA:12733]

Sub-pathway: deamido-NAD(+) from nicotinate D-ribonucleotide
Step 1 of 1: nicotinate-nucleotide adenylyltransferase (EC 2.7.7.18); nicotinamide-nucleotide adenylyltransferase (EC 2.7.7.1). Genes: MUCCIDRAFT_153149 (A0A168JW15), MUCCIDRAFT_110626 (A0A168LN87)
  nicotinate beta-D-ribonucleotide + ATP + H(+) = deamido-NAD(+) + diphosphate [RHEA:22860]
  beta-nicotinamide D-ribonucleotide + ATP + H(+) = diphosphate + NAD(+) [RHEA:21360]

Sub-pathway: NAD(+) from deamido-NAD(+) (L-Gln route)
Step 1 of 1: NAD(+) synthase (glutamine-hydrolyzing) (EC 6.3.5.1). Genes: MUCCIDRAFT_151920 (A0A162Z9F4)
  deamido-NAD(+) + L-glutamine + ATP + H2O = L-glutamate + AMP + diphosphate + NAD(+) + H(+) [RHEA:24384]
